A KEGG organism pathway
Organism: Candidatus Desulforudis audaxviator (Prokaryotes > Bacteria > Clostridia > Desulforudis)
The steps and any description are KEGG's general ones. This genome's genes are matched to them by orthology.

[Reaction sequence 1]
1) D-Fructose 6-phosphate <=> D-Mannose 6-phosphate. D-Mannose 6-phosphate <=> D-Fructose 6-phosphate (R00772, EC 5.3.1.8). Catalysed by glucose/mannose-6-phosphate isomerase: Daud_0299.
2) D-Mannose 6-phosphate <=> D-Mannose 1-phosphate (R01818, EC 5.4.2.8). Catalysed by phosphomannomutase: Daud_0863; mannose-1-phosphate guanylyltransferase / phosphomannomutase: Daud_1040.
3) D-Mannose 1-phosphate => GDP-mannose. GTP + D-Mannose 1-phosphate <=> Diphosphate + GDP-mannose (R00885, EC 2.7.7.13). Catalysed by mannose-1-phosphate guanylyltransferase / phosphomannomutase: Daud_1040.

[Further reactions]
- D-Fructose 6-phosphate => D-Fructose 1,6-bisphosphate. ATP + D-Fructose 6-phosphate <=> ADP + D-Fructose 1,6-bisphosphate (R00756, EC 2.7.1.11). Catalysed by 6-phosphofructokinase 1: Daud_1055; ATP-dependent phosphofructokinase / diphosphate-dependent phosphofructokinase: Daud_1116.
- D-Fructose 1,6-bisphosphate => D-Fructose 6-phosphate. D-Fructose 1,6-bisphosphate + H2O <=> D-Fructose 6-phosphate + Orthophosphate (R00762, EC 3.1.3.11). Catalysed by fructose 1,6-bisphosphate aldolase/phosphatase: Daud_1839.
- D-Fructose 6-phosphate <=> D-Fructose 1,6-bisphosphate. Diphosphate + D-Fructose 6-phosphate <=> Orthophosphate + D-Fructose 1,6-bisphosphate (R00764, EC 2.7.1.90). Catalysed by ATP-dependent phosphofructokinase / diphosphate-dependent phosphofructokinase: Daud_1116.
- D-Fructose 1,6-bisphosphate <=> D-Glyceraldehyde 3-phosphate. D-Fructose 1,6-bisphosphate <=> Glycerone phosphate + D-Glyceraldehyde 3-phosphate (R01068, EC 4.1.2.13). Catalysed by fructose 1,6-bisphosphate aldolase/phosphatase: Daud_1839; fructose-bisphosphate aldolase, class II: Daud_2175.
- D-Glyceraldehyde 3-phosphate <=> Glycerone phosphate (R01015, EC 5.3.1.1). Catalysed by triosephosphate isomerase (TIM): Daud_0304.
- D-Fructose 1-phosphate <=> Glycerone phosphate + D-Glyceraldehyde (R02568, EC 4.1.2.13). Catalysed by fructose 1,6-bisphosphate aldolase/phosphatase: Daud_1839; fructose-bisphosphate aldolase, class II: Daud_2175.
- L-Fuculose 1-phosphate => (S)-Lactaldehyde + Glycerone phosphate. L-Fuculose 1-phosphate <=> Glycerone phosphate + (S)-Lactaldehyde (R02262, EC 4.1.2.17). Catalysed by L-fuculose-phosphate aldolase: Daud_0650.
- D-Allose 6-phosphate <=> D-Allulose 6-phosphate (R09030, EC 5.3.1.6). Catalysed by ribose 5-phosphate isomerase B: Daud_2148.

Name of this pathway: Fructose and mannose metabolism - Candidatus Desulforudis audaxviator
KEGG pathway dau00051
Class: Metabolism > Carbohydrate metabolism

[Modules complete in this genome]
- GDP-Man biosynthesis, Fru-6P => GDP-Man (M01000)
